PLD1: predicted functional interactions
Reactome functional interaction network. Organism: Homo sapiens.

- PLD1 has a predicted functional interaction (classifier score) with PLD2 (0.90), PLD3 (0.91), RHOQ (0.92), RHOU (0.88).